Protein lipoylation via exogenous pathway in Eudromia elegans

Class: Protein modification. Proteins placed by automatic annotation (unreviewed entries).

Sub-pathway: protein N(6)-(lipoyl)lysine from lipoate
Step 2 of 2: lipoyl amidotransferase (EC 2.3.1.200). Genes: Lipt1 (EUDELE_R05110, A0A7K7VHT1)
  N(6)-[(R)-lipoyl]-L-lysyl-[glycine-cleavage complex H protein] + L-lysyl-[lipoyl-carrier protein] = L-lysyl-[glycine-cleavage complex H protein] + N(6)-[(R)-lipoyl]-L-lysyl-[lipoyl-carrier protein] [RHEA:16413]
  (R)-lipoyl-5'-AMP + L-lysyl-[lipoyl-carrier protein] = N(6)-[(R)-lipoyl]-L-lysyl-[lipoyl-carrier protein] + AMP + 2 H(+) [RHEA:20473]
